(R)-pantothenate biosynthesis in Prochlorothrix hollandica PCC 9006 = CALU 1027

Class: Cofactor biosynthesis. Proteins placed by automatic annotation (unreviewed entries).

Sub-pathway: (R)-pantothenate from (R)-pantoate and beta-alanine
Step 1 of 1: pantoate--beta-alanine ligase (AMP-forming) (EC 6.3.2.1); (d)CMP kinase (EC 2.7.4.25). Genes: panC/cmk (PROH_15810, A0A0M2PVU1)
  (R)-pantoate + beta-alanine + ATP = (R)-pantothenate + AMP + diphosphate + H(+) [RHEA:10912]
  dCMP + ATP = dCDP + ADP [RHEA:25094]
  CMP + ATP = CDP + ADP [RHEA:11600]
